L-lysine biosynthesis via AAA pathway in Cutaneotrichosporon oleaginosum

Class: Amino-acid biosynthesis. Proteins placed by automatic annotation (unreviewed entries).

Sub-pathway: L-alpha-aminoadipate from 2-oxoglutarate
Step 1 of 5: homocitrate synthase (EC 2.3.3.14). Genes: CC85DRAFT_310492 (A0A0J1BCL4)
  acetyl-CoA + 2-oxoglutarate + H2O = (2R)-homocitrate + CoA + H(+) [RHEA:12929]
Step 3 of 5: homoaconitate hydratase (EC 4.2.1.36). Genes: CC85DRAFT_117662 (A0A0J0XXN2)
  (2R,3S)-homoisocitrate = cis-homoaconitate + H2O [RHEA:15485]

Sub-pathway: L-lysine from L-alpha-aminoadipate (fungal route)
Step 1 of 3: L-aminoadipate-semialdehyde dehydrogenase (EC 1.2.1.31); L-2-aminoadipate reductase (EC 1.2.1.95). Genes: CC85DRAFT_327950 (A0A0J0XNL1)
  (S)-2-amino-6-oxohexanoate + NADP(+) + H2O = L-2-aminoadipate + NADPH + 2 H(+) [RHEA:12304]
  (S)-2-amino-6-oxohexanoate + AMP + diphosphate + NADP(+) = L-2-aminoadipate + NADPH + ATP + H(+) [RHEA:46936]
  (S)-2-amino-6-oxohexanoate + NAD(+) + H2O = L-2-aminoadipate + NADH + 2 H(+) [RHEA:12308]
Step 3 of 3: saccharopine dehydrogenase (NAD(+), L-lysine-forming) (EC 1.5.1.7). Genes: CC85DRAFT_287314 (A0A0J1AZ30)
  L-saccharopine + NAD(+) + H2O = L-lysine + 2-oxoglutarate + NADH + H(+) [RHEA:12440]
